Glycerophospholipid metabolism in Thermococcus peptonophilus

Class: Membrane lipid metabolism. Proteins placed by automatic annotation (unreviewed entries).

Member: geranylgeranylglycerol-phosphate geranylgeranyltransferase (EC 2.5.1.42). Genes: ubiA (A0127_04680, A0A142CUR1)
  sn-3-O-(geranylgeranyl)glycerol 1-phosphate + (2E,6E,10E)-geranylgeranyl diphosphate = 2,3-bis-O-(geranylgeranyl)-sn-glycerol 1-phosphate + diphosphate [RHEA:18109]
Member: sn-glycerol-1-phosphate dehydrogenase (EC 1.1.1.261). Genes: egsA (A0127_01135, A0A142CXI6)
  sn-glycerol 1-phosphate + NAD(+) = dihydroxyacetone phosphate + NADH + H(+) [RHEA:21412]
  sn-glycerol 1-phosphate + NADP(+) = dihydroxyacetone phosphate + NADPH + H(+) [RHEA:21416]
Member: phosphoglycerol geranylgeranyltransferase (EC 2.5.1.41). Genes: A0127_00030 (A0A142CSB5)
  sn-glycerol 1-phosphate + (2E,6E,10E)-geranylgeranyl diphosphate = sn-3-O-(geranylgeranyl)glycerol 1-phosphate + diphosphate [RHEA:23404]
Member: CDP-2,3-bis-(O-geranylgeranyl)-sn-glycerol synthase (EC 2.7.7.67). Genes: carS (A0127_05530, A0A142CV64)
  2,3-bis-O-(geranylgeranyl)-sn-glycerol 1-phosphate + CTP + H(+) = CDP-2,3-bis-O-(geranylgeranyl)-sn-glycerol + diphosphate [RHEA:25690]
Member. Genes: A0127_09785 (A0A142CXC7)
  a 2,3-bis-O-phytanyl-sn-glycerol 1-phospholipid + 8 A = a 2,3-bis-O-(geranylgeranyl)-sn-glycerol 1-phospholipid + 8 AH2 [RHEA:64376]
  archaetidylserine + 8 AH2 = 2,3-bis-O-phytanyl-sn-glycero-3-phospho-L-serine + 8 A [RHEA:84215]
  CDP-2,3-bis-O-(geranylgeranyl)-sn-glycerol + 8 AH2 = CDP-2,3-bis-O-(phytanyl)-sn-glycerol + 8 A [RHEA:84207]
  2,3-bis-O-(phytanyl)-sn-glycerol 1-phosphate + 8 A = 2,3-bis-O-(geranylgeranyl)-sn-glycerol 1-phosphate + 8 AH2 [RHEA:64368]
